RNA processing > ribonuclease activities > RNA-dependent RNase P complex
Physcomitrium patens, MapMan bin assignment (PLAZA 5.0)

Identifier: 16.6.3
Parent bin: RNA processing > ribonuclease activities
Child terms with annotated genes: RNA processing > ribonuclease activities > RNA-dependent RNase P complex > component POP1 (1); RNA processing > ribonuclease activities > RNA-dependent RNase P complex > component RPP30/POP2 (1); RNA processing > ribonuclease activities > RNA-dependent RNase P complex > component RPP38/POP3 (1); RNA processing > ribonuclease activities > RNA-dependent RNase P complex > component RPP29/POP4 (2); RNA processing > ribonuclease activities > RNA-dependent RNase P complex > component RPP14/POP5 (1); RNA processing > ribonuclease activities > RNA-dependent RNase P complex > component RPP25/POP6 or RPP20/POP7 (3); RNA processing > ribonuclease activities > RNA-dependent RNase P complex > component RPP21 (1)

RNA processing > ribonuclease activities > RNA-dependent RNase P complex > component POP1 (1):
LOC112278784

RNA processing > ribonuclease activities > RNA-dependent RNase P complex > component RPP30/POP2 (1):
LOC112276155

RNA processing > ribonuclease activities > RNA-dependent RNase P complex > component RPP38/POP3 (1):
LOC112273372

RNA processing > ribonuclease activities > RNA-dependent RNase P complex > component RPP29/POP4 (2):
LOC112274812, Pp3c19_14730

RNA processing > ribonuclease activities > RNA-dependent RNase P complex > component RPP14/POP5 (1):
LOC112291075

RNA processing > ribonuclease activities > RNA-dependent RNase P complex > component RPP25/POP6 or RPP20/POP7 (3):
- LOC112275457 (uncharacterized LOC112275457)
- LOC112276934 (uncharacterized LOC112276934)
- LOC112273641 (uncharacterized LOC112273641)

RNA processing > ribonuclease activities > RNA-dependent RNase P complex > component RPP21 (1):
- LOC112274865 (uncharacterized LOC112274865)
